MapMan bin: Coenzyme metabolism > chlorophyll metabolism > chlorophyll catabolism > chlorophyll b reductase complex > component NYC1
Species: Marchantia polymorpha
Database: MapMan bin assignment (MapMan store resource 538)
Identifier: 7.13.2.4.1
Parent bin: Coenzyme metabolism > chlorophyll metabolism > chlorophyll catabolism > chlorophyll b reductase complex

Genes assigned to this bin (1):
- mapoly0115s0053
